Folate Metabolism in Pseudoalteromonas atlantica T6c
Subsystem of EMBL GEMs Pseudoalteromonas atlantica T6c, a genome-scale metabolic model of Pseudoalteromonas atlantica T6c. It holds 13 reactions and 16 genes.
The model file names no subsystems; reactions are grouped by the subsystem or pathway that their identifiers have in BiGG, VMH, KEGG or MetaCyc, so a group may be only a fragment of its pathway.

reaction | equation | compartment | EC | gene rule | PMID
AKP1: Alkaline phosphatase  Dihydroneopterin | 2-Amino-4-hydroxy-6-(erythro-1,2,3-trihydroxypropyl)dihydropteridine triphosphate + 3 H2O -> Dihydroneopterin + 2 H+ + 3 Phosphate | cytosol | 3.1.3.1 | WP_011574075.1 | -
GCALDD: Glycolaldehyde dehydrogenase | Glycolaldehyde + H2O + NAD+ -> Glycolate + 2 H+ + NADH | cytosol | 1.2.1.21 | WP_011573091.1 or WP_011573782.1 or WP_011575335.1 or WP_011576471.1 | -
HPPK: 2-amino-4-hydroxy-6-hydroxymethyldihydropteridine diphosphokinase | ATP + 2 Amino 4 hydroxy 6 hydroxymethyl 7 8 dihydropteridine -> AMP + H+ + 2 Amino 4 hydroxy 6 hydroxymethyl 7 8 dihydropteridine diphosphate | cytosol | - | WP_011573911.1 | -
FOLD3: Dihydropteroate synthase | 4-Aminobenzoate + 2 Amino 4 hydroxy 6 hydroxymethyl 7 8 dihydropteridine diphosphate -> Dihydropteroate + Diphosphate | cytosol | 2.5.1.15 | - | -
FOMETRi: Aminomethyltransferase | 5-Formyltetrahydrofolate + H+ -> H2O + 5,10-Methenyltetrahydrofolate | cytosol | 2.1.2.10 | WP_011576237.1 | -
MTHFC: Methenyltetrahydrofolate cyclohydrolase | H2O + 5,10-Methenyltetrahydrofolate <-> 10-Formyltetrahydrofolate + H+ | cytosol | 3.5.4.9 | WP_011575880.1 | -
FTHFD: Formyltetrahydrofolate deformylase | 10-Formyltetrahydrofolate + H2O -> Formate + H+ + 5,6,7,8-Tetrahydrofolate | cytosol | 3.5.1.10 | WP_011573401.1 | -
GLYCL: Glycine Cleavage System | Glycine + NAD+ + 5,6,7,8-Tetrahydrofolate -> CO2 + 5,10-Methylenetetrahydrofolate + NADH + Ammonium | cytosol | 2.1.2.10 | WP_011576088.1 and WP_011576317.1 and WP_011576318.1 and WP_011576319.1 | -
MTHFD: Methylenetetrahydrofolate dehydrogenase (NADP) | 5,10-Methylenetetrahydrofolate + NADP+ <-> 5,10-Methenyltetrahydrofolate + NADPH | cytosol | 1.5.1.5 | WP_011575880.1 | -
THFAT: Tetrahydrofolate aminomethyltransferase | H2O + 5,10-Methenyltetrahydrofolate -> 5-Formyltetrahydrofolate + H+ | cytosol | 2.1.2.10 | WP_011574149.1 | -
MTHFR2: 5,10-methylenetetrahydrofolate reductase (NADH) | 2 H+ + 5,10-Methylenetetrahydrofolate + NADH -> 5-Methyltetrahydrofolate + NAD+ | cytosol | 1.5.1.20 | WP_011576659.1 | -
MTHFR2_1: 5,10-methylenetetrahydrofolate reductase (NADH) | H+ + 5,10-Methylenetetrahydrofolate + NADH -> 5-Methyltetrahydrofolate + NAD+ | cytosol | 1.5.1.20 | WP_011576659.1 | -
MTHFR3: 5 10 methylenetetrahydrofolatereductase  NADPH | 2 H+ + 5,10-Methylenetetrahydrofolate + NADPH -> 5-Methyltetrahydrofolate + NADP+ | cytosol | 1.5.1.20 | WP_011575584.1 | -

Genes: WP_011574075.1, WP_011576237.1, WP_011573401.1, WP_011573091.1, WP_011573782.1, WP_011575335.1, WP_011576471.1, WP_011576088.1, WP_011576317.1, WP_011576318.1, WP_011576319.1, WP_011573911.1, WP_011575880.1, WP_011576659.1, WP_011575584.1, WP_011574149.1